Organism: Nocardia alba. Proteins placed by automatic annotation (unreviewed entries).

Sub-pathway: L-seryl-tRNA(Sec) from L-serine and tRNA(Sec)
Step 1 of 1: serine--tRNA ligase (EC 6.1.1.11). Genes: serS (DFR71_1900, A0A4V6NCU1)
  tRNA(Sec) + L-serine + ATP = L-seryl-tRNA(Sec) + AMP + diphosphate + H(+) [RHEA:42580]
  tRNA(Ser) + L-serine + ATP = L-seryl-tRNA(Ser) + AMP + diphosphate + H(+) [RHEA:12292]

Pathway: selenocysteinyl-tRNA(Sec) biosynthesis (aminoacyl-trna biosynthesis) in Nocardia alba.
